ATP13A3: predicted functional interactions
Reactome functional interaction network. Organism: Homo sapiens.

ATP13A3 has a predicted functional interaction (classifier score) with SLC10A7 (0.91).